# Other glycan degradation - Allocoprococcus comes
KEGG pathway ccom00511
Organism: Allocoprococcus comes (Prokaryotes > Bacteria > Clostridia > Allocoprococcus)
The steps and any description are KEGG's general ones. This genome's genes are matched to them by orthology.
Class: Metabolism > Glycan biosynthesis and metabolism

## Genes
* I6K69_05975: DUF4982 domain-containing protein [K01190; EC 3.2.1.23]
* I6K69_09230: discoidin domain-containing protein [K01190; EC 3.2.1.23]
* I6K69_14080: DUF4981 domain-containing protein [K01190; EC 3.2.1.23]
* I6K69_12815: DUF4981 domain-containing protein [K12111; EC 3.2.1.23]
